One subsystem of EMBL GEMs Runella slithyformis DSM 19594, a genome-scale metabolic model of Runella slithyformis DSM 19594: 5 reactions and 5 genes.
The model file names no subsystems; reactions are grouped by the subsystem or pathway that their identifiers have in BiGG, VMH, KEGG or MetaCyc, so a group may be only a fragment of its pathway.

1. DCMP deaminase, EC 3.5.4.12
   DCMP + H+ + H2O <=> DUMP + Ammonium  (cytosol)
   Genes: WP_013930963.1

2. Nucleoside-triphosphatase (UTP), EC 3.6.1.5
   H2O + UTP => H+ + Phosphate + UDP  (cytosol)
   Genes: WP_013928102.1 or WP_013930490.1

3. ITP:cytidine 5'-phosphotransferase, EC 2.7.1.48
   Cytidine + ITP => CMP + H+ + IDP  (cytosol)
   Genes: WP_013927599.1

4. Pyruvate kinase(5), EC 2.7.1.40
   H+ + IDP + Phosphoenolpyruvate => ITP + Pyruvate  (cytosol)
   Genes: WP_041342161.1

5. Uridine kinase (ITP:Uridine), EC 2.7.1.48
   ITP + Uridine => H+ + IDP + UMP  (cytosol)
   Genes: WP_013927599.1

Genes: WP_013930963.1, WP_013927599.1, WP_013928102.1, WP_013930490.1, WP_041342161.1

Subsystem: Pyrimidine metabolism